Pathway: Nitrogen metabolism - Rhodococcus sacchari
KEGG pathway rsf00910
Organism: Rhodococcus sacchari (Prokaryotes > Bacteria > Actinomycetota > Rhodococcus)
Projected from a reference pathway through KEGG orthologs, so not all of it need apply to this organism.
Only part of this genome's gene assignments is listed here.
Class: Metabolism > Energy metabolism

The biological process of the nitrogen cycle is a complex interplay among different microorganisms catalyzing different reactions, where nitrogen is found in various oxidation states ranging from +5 in nitrate to -3 in ammonia. The core nitrogen cycle involves four reduction pathways and two oxidation pathways. Nitrogen fixation is the process of reducing atmospheric molecular nitrogen to ammonia, a biologically useful reduced form incorporated into amino acids and other vital compounds. The ability of fixing atmospheric nitrogen by the nitrogenase enzyme complex is present in restricted prokaryotes (diazotrophs). The other reduction pathways are assimilatory nitrate reduction and dissimilatory nitrate reduction both for conversion to ammonia, and denitrification. Denitrification is a respiration in which nitrate or nitrite is reduced as a terminal electron acceptor under low oxygen or anoxic conditions, producing gaseous nitrogen compounds (N2, NO and N2O) to the atmosphere. The two oxidation pathways are nitrification and anaerobic ammonium oxidation (anammox). Nitrification is the oxidation of ammonia (NH3) with oxygen into nitrite followed by the oxidation of nitrite into nitrate. The first step is performed by ammonia-oxidizing microorganisms (e.g., Nitrosomonas and Nitrosococcus) and the second step by nitrite-oxidizing microorganisms (e.g., Nitrobacter). Anammox is a biochemical process of oxidizing ammonium (NH4+) into dinitrogen gas (N2) using nitrite as an electron acceptor. It occurs in the anammoxosome, a membrane bound compartment inside the cytoplasm, of anammox bacteria (e.g., Planctomycetes).

## Reactions
- Nitrite => Ammonia. Ammonia + 3 NAD+ + 2 H2O <=> Nitrite + 3 NADH + 3 H+ (R00787, EC 1.7.1.15). Catalysed by nitrite reductase (NADH) large subunit: nirB (OED52_14070); nitrite reductase (NADH) small subunit: nirD (OED52_14065).
- L-Glutamate <=> Ammonia. L-Glutamate + NADP+ + H2O <=> 2-Oxoglutarate + Ammonia + NADPH + H+ (R00248, EC 1.4.1.4). Catalysed by glutamate dehydrogenase (NADP+): gdhA (OED52_07770).
